Tryptophan metabolism - Nocardia otitidiscaviarum
KEGG pathway nod00380
Organism: Nocardia otitidiscaviarum (Prokaryotes > Bacteria > Actinomycetota > Nocardia)
Derived from the reference map by orthology, which does not show that the pathway is active here.
Class: Metabolism > Amino acid metabolism

Reactions:
L-Tryptophan => L-Formylkynurenine. L-Tryptophan + Oxygen <=> L-Formylkynurenine (R00678, EC 1.13.11.11). Catalysed by tryptophan 2,3-dioxygenase: FOH10_19955.
3-Hydroxy-L-kynurenine => 3-Hydroxyanthranilate. 3-Hydroxy-L-kynurenine + H2O <=> 3-Hydroxyanthranilate + L-Alanine (R02668, EC 3.7.1.3). Catalysed by kynureninase: FOH10_19950.
3-Hydroxyanthranilate => Cinnavalininate. 2 3-Hydroxyanthranilate + 4 Oxygen <=> Cinnavalininate + 2 Superoxide + 2 Hydrogen peroxide + 2 H+ (R02670, EC 1.11.1.21, 1.11.1.6). Catalysed by catalase: FOH10_29965, FOH10_12945; catalase-peroxidase: katG (FOH10_14805), katG (FOH10_12860).
Indole-3-acetaldehyde => Indole-3-acetate. Indole-3-acetaldehyde + NAD+ + H2O <=> Indole-3-acetate + NADH + H+ (R02678, EC 1.2.1.3). Catalysed by aldehyde dehydrogenase (NAD+): FOH10_29825, FOH10_32775.
(Indol-3-yl)acetamide => Indole-3-acetate. (Indol-3-yl)acetamide + H2O <=> Indole-3-acetate + Ammonia (R03096, EC 3.5.1.4). Catalysed by amidase: FOH10_15260, FOH10_06080, FOH10_23875, FOH10_29280, FOH10_02160.
3-Indoleacetonitrile => Indole-3-acetate. 3-Indoleacetonitrile + 2 H2O <=> Indole-3-acetate + Ammonia (R03093, EC 3.5.5.1). Catalysed by nitrilase: FOH10_26450, FOH10_26435.
L-Formylkynurenine => Formylanthranilate. L-Formylkynurenine + H2O <=> Formylanthranilate + L-Alanine (R03936, EC 3.7.1.3). Catalysed by kynureninase: FOH10_19950.
L-Kynurenine => Anthranilate. L-Kynurenine + H2O <=> Anthranilate + L-Alanine (R00987, EC 3.7.1.3). Catalysed by kynureninase: FOH10_19950.
3-Hydroxykynurenamine => 4,8-Dihydroxyquinoline. 3-Hydroxykynurenamine + Oxygen <=> 4,8-Dihydroxyquinoline + Ammonia + Hydrogen peroxide (R04907, EC 1.4.3.4). Catalysed by monoamine oxidase: FOH10_20470, FOH10_13415.
2-Oxoadipate => Glutaryl-CoA. 2-Oxoadipate + CoA + NAD+ <=> Glutaryl-CoA + CO2 + NADH + H+ (R01933, EC 1.2.1.-). Catalysed by dihydrolipoyl dehydrogenase: lpdA (FOH10_33845).
Glutaryl-CoA => Crotonoyl-CoA. Glutaryl-CoA + Electron-transferring flavoprotein <=> Crotonoyl-CoA + Reduced electron-transferring flavoprotein + CO2 (R02488, EC 1.3.8.6). Catalysed by glutaryl-CoA dehydrogenase: FOH10_02320.
Crotonoyl-CoA => (S)-3-Hydroxybutanoyl-CoA. (S)-3-Hydroxybutanoyl-CoA <=> Crotonoyl-CoA + H2O (R03026, EC 4.2.1.17). Catalysed by enoyl-CoA hydratase: FOH10_25165, FOH10_18580, FOH10_22185; 3-hydroxyacyl-CoA dehydrogenase / enoyl-CoA hydratase / 3-hydroxybutyryl-CoA epimerase: FOH10_30155.
(S)-3-Hydroxybutanoyl-CoA => Acetoacetyl-CoA. (S)-3-Hydroxybutanoyl-CoA + NAD+ <=> Acetoacetyl-CoA + NADH + H+ (R01975, EC 1.1.1.35). Catalysed by 3-hydroxyacyl-CoA dehydrogenase / enoyl-CoA hydratase / 3-hydroxybutyryl-CoA epimerase: FOH10_30155.
Acetoacetyl-CoA => Acetyl-CoA. 2 Acetyl-CoA <=> CoA + Acetoacetyl-CoA (R00238, EC 2.3.1.9). Catalysed by acetyl-CoA C-acetyltransferase: FOH10_28490, FOH10_28505, FOH10_32850, FOH10_27235, FOH10_30160, FOH10_26795, FOH10_26805, FOH10_02285, FOH10_28600, FOH10_24895, FOH10_12970, FOH10_31985.
5-Hydroxykynurenamine => 4,6-Dihydroxyquinoline. 5-Hydroxykynurenamine + H2O + Oxygen <=> 4,6-Dihydroxyquinoline + Ammonia + Hydrogen peroxide + H2O (R04908, EC 1.4.3.4). Catalysed by monoamine oxidase: FOH10_20470, FOH10_13415.
Serotonin => 5-Hydroxyindoleacetaldehyde. Serotonin + H2O + Oxygen <=> 5-Hydroxyindoleacetaldehyde + Ammonia + Hydrogen peroxide (R02908, EC 1.4.3.4). Catalysed by monoamine oxidase: FOH10_20470, FOH10_13415.
5-Hydroxyindoleacetaldehyde => 5-Hydroxyindoleacetate. 5-Hydroxyindoleacetaldehyde + NAD+ + H2O <=> 5-Hydroxyindoleacetate + H+ + NADH (R04903, EC 1.2.1.3). Catalysed by aldehyde dehydrogenase (NAD+): FOH10_29825, FOH10_32775.
Tryptamine => Indole-3-acetaldehyde. Tryptamine + H2O + Oxygen <=> Indole-3-acetaldehyde + Ammonia + Hydrogen peroxide (R02173, EC 1.4.3.4). Catalysed by monoamine oxidase: FOH10_20470, FOH10_13415.
